Synthesis and degradation of ketone bodies in Candida dubliniensis (strain CD36 / ATCC MYA-646 / CBS 7987 / NCPF 3949 / NRRL Y-17841)
Subsystem of Path2Models BMID000000140230, a genome-scale metabolic model of Candida dubliniensis (strain CD36 / ATCC MYA-646 / CBS 7987 / NCPF 3949 / NRRL Y-17841). It holds 3 reactions and 3 genes.
The model assigns no subsystems; reactions are grouped by the KEGG pathway of their KEGG reaction, so a group may be only a fragment of its pathway. Arrows are two-way because the pipeline did not curate directions.

reaction | equation | compartment | EC | gene rule | PMID
acetyl-CoA:acetoacetyl-CoA C-acetyltransferase (thioester-hydrolysing, carboxymethyl-forming) | H(+) + CoA + (3S)-3-hydroxy-3-methylglutaryl-CoA(5-) <-> acetoacetyl-CoA(4-) + H2O + acetyl-CoA(4-) | intracellular | 2.3.3.10, 4.1.3.5 | ERG13 | -
Acetyl-CoA:acetyl-CoA C-acetyltransferase | CoA + acetoacetyl-CoA(4-) <-> 2 acetyl-CoA(4-) | intracellular | 2.3.1.16, 2.3.1.9 | ERG10 | -
succinyl-CoA:acetoacetate CoA-transferase | acetoacetate + succinyl-CoA(5-) <-> acetoacetyl-CoA(4-) + succinate(2-) | intracellular | 2.8.3.5 | CD36_21510 | -

Genes: ERG10, ERG13, CD36_21510